One subsystem of Lelliottia_amnigena_S20_bc20__testmultiplegenomes_RAST_fbamodel_SEED_model (TheMEMOLab/SalmonMicrobialGenomeAtlas_SMGA), a genome-scale metabolic model of Lelliottia amnigena: 13 reactions and 49 genes.
The model file names no subsystems; reactions are grouped by the subsystem or pathway that their identifiers have in BiGG, VMH, KEGG or MetaCyc, so a group may be only a fragment of its pathway.

1. S Lactoylglutathione hydrolase, EC 3.1.2.6
   H2O + (R)-S-Lactoylglutathione -> GSH + H+ + D-Lactate  (cytosol_0)
   Genes: Lelliottia_amnigena_S20_bc20__testmultiplegenomes.RAST.CDS.446

2. S Lactoylglutathione methylglyoxal lyase isomerizing, EC 4.4.1.5
   (R)-S-Lactoylglutathione <-> GSH + 2-Oxopropanal  (cytosol_0)
   Genes: Lelliottia_amnigena_S20_bc20__testmultiplegenomes.RAST.CDS.6808

3. Lactate NAD plus oxidoreductase, EC 1.1.1.28
   NAD + D-Lactate <-> NADH + Pyruvate + H+  (cytosol_0)
   Genes: Lelliottia_amnigena_S20_bc20__testmultiplegenomes.RAST.CDS.1347 or Lelliottia_amnigena_S20_bc20__testmultiplegenomes.RAST.CDS.1348 or Lelliottia_amnigena_S20_bc20__testmultiplegenomes.RAST.CDS.6371 or Lelliottia_amnigena_S20_bc20__testmultiplegenomes.RAST.CDS.1346

4. ATP:pyruvate,water phosphotransferase, EC 2.7.9.2
   H2O + ATP + Pyruvate -> Phosphate + AMP + Phosphoenolpyruvate + 3 H+  (cytosol_0)
   Genes: Lelliottia_amnigena_S20_bc20__testmultiplegenomes.RAST.CDS.6943 or Lelliottia_amnigena_S20_bc20__testmultiplegenomes.RAST.CDS.6938 or Lelliottia_amnigena_S20_bc20__testmultiplegenomes.RAST.CDS.6939 or Lelliottia_amnigena_S20_bc20__testmultiplegenomes.RAST.CDS.6941 or Lelliottia_amnigena_S20_bc20__testmultiplegenomes.RAST.CDS.6942 or Lelliottia_amnigena_S20_bc20__testmultiplegenomes.RAST.CDS.6940 or Lelliottia_amnigena_S20_bc20__testmultiplegenomes.RAST.CDS.6944 or Lelliottia_amnigena_S20_bc20__testmultiplegenomes.RAST.CDS.6937

5. phosphate oxaloacetate carboxy lyase adding phosphatephosphoenolpyruvate forming, EC 4.1.1.31
   Phosphate + Oxaloacetate + H+ <-> H2O + CO2 + Phosphoenolpyruvate  (cytosol_0)
   Genes: Lelliottia_amnigena_S20_bc20__testmultiplegenomes.RAST.CDS.4102

6. Acetyl-CoA:formate C-acetyltransferase, EC 2.3.1.54
   CoA + Pyruvate -> Acetyl-CoA + Formate  (cytosol_0)
   Genes: Lelliottia_amnigena_S20_bc20__testmultiplegenomes.RAST.CDS.7798 or Lelliottia_amnigena_S20_bc20__testmultiplegenomes.RAST.CDS.7620 or Lelliottia_amnigena_S20_bc20__testmultiplegenomes.RAST.CDS.7622 or Lelliottia_amnigena_S20_bc20__testmultiplegenomes.RAST.CDS.3228 or Lelliottia_amnigena_S20_bc20__testmultiplegenomes.RAST.CDS.7796 or Lelliottia_amnigena_S20_bc20__testmultiplegenomes.RAST.CDS.7797 or Lelliottia_amnigena_S20_bc20__testmultiplegenomes.RAST.CDS.7795 or Lelliottia_amnigena_S20_bc20__testmultiplegenomes.RAST.CDS.7621 or Lelliottia_amnigena_S20_bc20__testmultiplegenomes.RAST.CDS.7794

7. acetyl CoA glyoxylate C acetyltransferase thioester hydrolysing carboxymethyl forming, EC 2.3.3.9, 4.1.3.2
   H2O + Acetyl-CoA + Glyoxalate -> CoA + H+ + L-Malate  (cytosol_0)
   Genes: Lelliottia_amnigena_S20_bc20__testmultiplegenomes.RAST.CDS.4728 or Lelliottia_amnigena_S20_bc20__testmultiplegenomes.RAST.CDS.4729

8. (S)-Malate:(acceptor) oxidoreductase, EC 1.1.5.4
   FAD + H+ + L-Malate <-> Oxaloacetate + FADH2  (cytosol_0)
   Genes: Lelliottia_amnigena_S20_bc20__testmultiplegenomes.RAST.CDS.1253

9. S malate NAD plus oxidoreductase decarboxylating, EC 1.1.1.38, 1.1.1.39
   NAD + L-Malate -> NADH + CO2 + Pyruvate  (cytosol_0)
   Genes: Lelliottia_amnigena_S20_bc20__testmultiplegenomes.RAST.CDS.5936 or Lelliottia_amnigena_S20_bc20__testmultiplegenomes.RAST.CDS.5935

10. (S)-Lactate:ferricytochrome-c 2-oxidoreductase, EC 1.1.2.3
   2 Cytochrome c3+ + L-Lactate <-> Pyruvate + 2 H+ + 2 Cytochrome c2+  (cytosol_0)
   Genes: Lelliottia_amnigena_S20_bc20__testmultiplegenomes.RAST.CDS.4555 or Lelliottia_amnigena_S20_bc20__testmultiplegenomes.RAST.CDS.4554 or Lelliottia_amnigena_S20_bc20__testmultiplegenomes.RAST.CDS.4553

11. (S)-Malate:NADP+ oxidoreductase(oxaloacetate-decarboxylating), EC 1.1.1.40
   NADP + L-Malate -> NADPH + CO2 + Pyruvate  (cytosol_0)
   Genes: Lelliottia_amnigena_S20_bc20__testmultiplegenomes.RAST.CDS.985 or Lelliottia_amnigena_S20_bc20__testmultiplegenomes.RAST.CDS.984 or Lelliottia_amnigena_S20_bc20__testmultiplegenomes.RAST.CDS.986 or Lelliottia_amnigena_S20_bc20__testmultiplegenomes.RAST.CDS.987 or Lelliottia_amnigena_S20_bc20__testmultiplegenomes.RAST.CDS.982 or Lelliottia_amnigena_S20_bc20__testmultiplegenomes.RAST.CDS.983

12. (S)-lactaldehyde:NAD+ oxidoreductase, EC 1.2.1.-, 1.2.1.21, 1.2.1.22
   H2O + NAD + L-Lactaldehyde <-> NADH + 2 H+ + L-Lactate  (cytosol_0)
   Genes: (Lelliottia_amnigena_S20_bc20__testmultiplegenomes.RAST.CDS.4163 or Lelliottia_amnigena_S20_bc20__testmultiplegenomes.RAST.CDS.4162) or (Lelliottia_amnigena_S20_bc20__testmultiplegenomes.RAST.CDS.6318 or Lelliottia_amnigena_S20_bc20__testmultiplegenomes.RAST.CDS.6316 or Lelliottia_amnigena_S20_bc20__testmultiplegenomes.RAST.CDS.6317 or Lelliottia_amnigena_S20_bc20__testmultiplegenomes.RAST.CDS.6319) or Lelliottia_amnigena_S20_bc20__testmultiplegenomes.RAST.CDS.4583

13. Acetyl phosphate phosphohydrolase, EC 3.6.1.7
   H2O + Acetylphosphate -> Phosphate + Acetate + H+  (cytosol_0)
   Genes: Lelliottia_amnigena_S20_bc20__testmultiplegenomes.RAST.CDS.7513 or Lelliottia_amnigena_S20_bc20__testmultiplegenomes.RAST.CDS.2535 or Lelliottia_amnigena_S20_bc20__testmultiplegenomes.RAST.CDS.2533 or Lelliottia_amnigena_S20_bc20__testmultiplegenomes.RAST.CDS.2531

Subsystem: Pyruvate metabolism